Iron-sulfur cluster biosynthesis in Klebsiella pneumoniae IS43

Class: Cofactor biosynthesis. Proteins placed by automatic annotation (unreviewed entries).

Member: cysteine desulfurase (EC 2.8.1.7). Genes: iscS (W1DNF6)
  (sulfur carrier)-H + L-cysteine = (sulfur carrier)-SH + L-alanine [RHEA:43892]
Other members. Genes: sufE (W1DT91)
